Organism: Fusobacterium ulcerans 12-1B. Proteins placed by automatic annotation (unreviewed entries).

Member: aldose 1-epimerase (EC 5.1.3.3). Genes: HMPREF0402_00770 (H1PQS7)
  alpha-D-glucose = beta-D-glucose [RHEA:10264]

Pathway: hexose metabolism (carbohydrate metabolism) in Fusobacterium ulcerans 12-1B.
